Biotin biosynthesis in Deferribacter autotrophicus

Class: Cofactor biosynthesis. Proteins placed by automatic annotation (unreviewed entries).

Sub-pathway: 7,8-diaminononanoate from 8-amino-7-oxononanoate (SAM route)
Step 1 of 1: adenosylmethionine--8-amino-7-oxononanoate transaminase (EC 2.6.1.62). Genes: bioA (FHQ18_00865, A0A5A8F8Z3)
  (8S)-8-amino-7-oxononanoate + S-adenosyl-L-methionine = S-adenosyl-4-methylsulfanyl-2-oxobutanoate + (7R,8S)-7,8-diammoniononanoate [RHEA:16861]

Sub-pathway: biotin from 7,8-diaminononanoate
Step 2 of 2: biotin synthase (EC 2.8.1.6). Genes: bioB (FHQ18_00870, A0A5A8F948)
  (4R,5S)-dethiobiotin + (sulfur carrier)-SH + 2 reduced [2Fe-2S]-[ferredoxin] + 2 S-adenosyl-L-methionine = (sulfur carrier)-H + biotin + 2 5'-deoxyadenosine + 2 L-methionine + 2 oxidized [2Fe-2S]-[ferredoxin] [RHEA:22060]

Not placed at a step:
Member: 8-amino-7-oxononanoate synthase (EC 2.3.1.47). Genes: bioF (FHQ18_00875, A0A5A8F652)
  6-carboxyhexanoyl-[ACP] + L-alanine + H(+) = (8S)-8-amino-7-oxononanoate + holo-[ACP] + CO2 [RHEA:42288]
Other members. Genes: bioD (FHQ18_00860, A0A5A8F6L4)
